MapMan bin: Secondary metabolism > terpenoids > carotenoid biosynthesis > carotenes > carotenoid isomerase (CrtISO)
Species: Vanilla planifolia
Database: MapMan bin assignment (PLAZA 5.0)
Identifier: 9.1.6.1.7
Parent bin: Secondary metabolism > terpenoids > carotenoid biosynthesis > carotenes

Genes assigned to this bin (1):
- HPP92_002245
